Organism: Lactuca sativa
Source: MapMan bin assignment (PLAZA 5.0)

Receptor complex (8):
Lsat_1_v5_gn_2_122000, Lsat_1_v5_gn_2_45640, Lsat_1_v5_gn_4_91521, Lsat_1_v5_gn_5_137041, Lsat_1_v5_gn_5_139561, Lsat_1_v5_gn_8_12401, Lsat_1_v5_gn_8_85820, Lsat_1_v5_gn_9_61461

MapMan bin: Phytohormone action > jasmonic acid > perception and signal transduction
Identifier: 11.7.2
Parent bin: Phytohormone action > jasmonic acid
Child terms with annotated genes: Phytohormone action > jasmonic acid > perception and signal transduction > receptor complex (8)
